Organism: Fibrobacter succinogenes sub succinogenes S85, genome GCF_000024665.1 (Other_Bacteria); 2 of 5 orthologous groups of one pathway present.

- Apt, Adenine/guanine phosphoribosyltransferases (COG0503; EC 2.4.2.7): FISUC_RS08325 (WP_014546335.1, 193 aa), FISUC_RS15060 (WP_014545100.1, 171 aa)
  AMP + diphosphate = 5-phospho-alpha-D-ribose 1-diphosphate + adenine
- HptA, Hypoxanthine-guanine phosphoribosyltransferase (COG0634; EC 2.4.2.8): FISUC_RS03675 (WP_014545500.1, 173 aa)
  IMP + diphosphate = hypoxanthine + 5-phospho-alpha-D-ribose 1-diphosphate
Not found in this genome: DeoD (COG0813), XapA (COG0005), Hpt1 (COG2236)

Pathway or system: Purine salvage.
